KBase model GCF_000219585.1: Lysine biosynthesis
Organism: Nitrosomonas sp. Is79A3
8 reactions and 6 genes.
The model file names no subsystems; reactions are grouped by the subsystem or pathway that their identifiers have in BiGG, VMH, KEGG or MetaCyc, so a group may be only a fragment of its pathway.

- L-2-Amino-6-oxopimelate => H2O + H+ + tetrahydrodipicolinate in the cytosol. rxn03012 (EC 3.5.99.-), no gene assigned.
- CoA + N-Succinyl-L-2-amino-6-oxopimelate => H2O + Succinyl-CoA + tetrahydrodipicolinate in the cytosol. Succinyl-CoA:2,3,4,5-tetrahydropyridine-2,6-dicarboxylate N-succinyltransferase (EC 2.3.1.117), encoded by NIT79A3_RS14280.
- H2O + N-Succinyl-L-2,6-diaminopimelate <=> Succinate + LL-2,6-Diaminopimelate in the cytosol. N-Succinyl-LL-2,6-diaminoheptanedioate amidohydrolase (EC 3.5.1.18), encoded by NIT79A3_RS14815.
- LL-2,6-Diaminopimelate <=> meso-2,6-Diaminopimelate in the cytosol. LL-2,6-Diaminoheptanedioate 2-epimerase (EC 5.1.1.7), encoded by NIT79A3_RS07885.
- ATP + meso-2,6-Diaminopimelate + UDP-N-acetylmuramoyl-L-alanyl-D-glutamate => ADP + Phosphate + H+ + UDP-N-acetylmuramoyl-L-alanyl-D-gamma-glutamyl-meso-2-6-diaminopimelate in the cytosol. UDP-N-acetylmuramoyl-L-alanyl-D-glutamate:(L)-meso-2,6-diaminoheptanedioate gamma-ligase (ADP-forming) (EC 6.3.2.13), encoded by NIT79A3_RS17445.
- ATP + Ala-Ala + UDP-N-acetylmuramoyl-L-alanyl-D-gamma-glutamyl-meso-2-6-diaminopimelate => ADP + Phosphate + H+ + UDP-N-acetylmuramoyl-L-alanyl-D-glutamyl-6-carboxy-L-lysyl-D-alanyl- D-alanine in the cytosol. UDP-N-acetylmuramoyl-L-alanyl-D-glutamyl-meso-2,6-diaminoheptanedioate:D-alanyl-D-alanine ligase(ADP-forming) (EC 6.3.2.10, 6.3.2.15), no gene assigned.
- H+ + meso-2,6-Diaminopimelate => CO2 + L-Lysine in the cytosol. meso-2,6-diaminoheptanedioate carboxy-lyase (L-lysine-forming) (EC 4.1.1.20), encoded by NIT79A3_RS07680 and NIT79A3_RS08600.
- NADPH + H+ + Dihydrodipicolinate => NADP + tetrahydrodipicolinate in the cytosol. 2,3,4,5-Tetrahydrodipicolinate:NADP+ oxidoreductase (EC 1.3.1.26), no gene assigned.

Genes: NIT79A3_RS07885, NIT79A3_RS17445, NIT79A3_RS07680, NIT79A3_RS08600, NIT79A3_RS14280, NIT79A3_RS14815